Organism: Hymenobacter mucosus. Proteins placed by automatic annotation (unreviewed entries).

Sub-pathway: phosphatidylethanolamine from CDP-diacylglycerol
Step 2 of 2: phosphatidylserine decarboxylase (EC 4.1.1.65). Genes: psd (SAMN06269173_10642, A0A238YT88)
  a 1,2-diacyl-sn-glycero-3-phospho-L-serine + H(+) = a 1,2-diacyl-sn-glycero-3-phosphoethanolamine + CO2 [RHEA:20828]

Pathway: phosphatidylethanolamine biosynthesis (phospholipid metabolism) in Hymenobacter mucosus.
